alpha-Linolenic acid metabolism - Imperialibacter roseus
KEGG pathway iro00592
Organism: Imperialibacter roseus (Prokaryotes > Bacteria > Bacteroidota > Imperialibacter)
Genes are placed on KEGG's reference pathway by orthology. The organism may not use every step.
Only part of this genome's gene assignments is listed here.
Class: Metabolism > Lipid metabolism

Reactions:
- 3-Oxo-OPC8-CoA => OPC6-CoA. OPC6-CoA + Acetyl-CoA <=> CoA + 3-Oxo-OPC8-CoA (R07891, EC 2.3.1.16). Catalysed by acetyl-CoA acyltransferase: RT717_24270.
- 3-Oxo-OPC6-CoA => OPC4-CoA. OPC4-CoA + Acetyl-CoA <=> CoA + 3-Oxo-OPC6-CoA (R07895, EC 2.3.1.16). Catalysed by acetyl-CoA acyltransferase: RT717_24270.
- 3-Oxo-OPC4-CoA => (+)-7-Isojasmonic acid CoA. (+)-7-Isojasmonic acid CoA + Acetyl-CoA <=> CoA + 3-Oxo-OPC4-CoA (R07899, EC 2.3.1.16). Catalysed by acetyl-CoA acyltransferase: RT717_24270.
